AMP biosynthesis via de novo pathway in Schizopora paradoxa

Class: Purine metabolism. Proteins placed by automatic annotation (unreviewed entries).

Sub-pathway: AMP from IMP
Step 1 of 2: adenylosuccinate synthase (EC 6.3.4.4). Genes: SCHPADRAFT_914668 (A0A0H2RSQ2)
  IMP + L-aspartate + GTP = N(6)-(1,2-dicarboxyethyl)-AMP + GDP + phosphate + 2 H(+) [RHEA:15753]
Step 2 of 2: adenylosuccinate lyase (EC 4.3.2.2). Genes: SCHPADRAFT_926422 (A0A0H2S4G2)
  (2S)-2-[5-amino-1-(5-phospho-beta-D-ribosyl)imidazole-4-carboxamido]succinate = 5-amino-1-(5-phospho-beta-D-ribosyl)imidazole-4-carboxamide + fumarate [RHEA:23920]
  N(6)-(1,2-dicarboxyethyl)-AMP = fumarate + AMP [RHEA:16853]
